Organism: Snodgrassella communis. Proteins placed by automatic annotation (unreviewed entries).

Sub-pathway: L-serine from 3-phospho-D-glycerate
Step 2 of 3: phosphoserine transaminase (EC 2.6.1.52). Genes: serC (SALWKB29_1168, A0A066TS57)
  O-phospho-L-serine + 2-oxoglutarate = 3-phosphooxypyruvate + L-glutamate [RHEA:14329]
  4-(phosphooxy)-L-threonine + 2-oxoglutarate = (R)-3-hydroxy-2-oxo-4-phosphooxybutanoate + L-glutamate [RHEA:16573]
Step 3 of 3: phosphoserine phosphatase (EC 3.1.3.3). Genes: SALWKB29_0066 (A0A066TEQ8)
  O-phospho-L-serine + H2O = L-serine + phosphate [RHEA:21208]
  O-phospho-D-serine + H2O = D-serine + phosphate [RHEA:24873]

Pathway: L-serine biosynthesis (amino-acid biosynthesis) in Snodgrassella communis.
